Pathway: Terpenoid backbone biosynthesis - Tamlana sp. s12
KEGG pathway tay00900
Organism: Tamlana sp. s12 (Prokaryotes > Bacteria > Bacteroidota > Tamlana)
The steps and any description are KEGG's general ones. This genome's genes are matched to them by orthology.
Class: Metabolism > Metabolism of terpenoids and polyketides

## C10-C20 isoprenoid biosynthesis, bacteria (module M00364, complete in this genome)
1) Dimethylallyl diphosphate + Isopentenyl diphosphate => Geranyl diphosphate. Dimethylallyl diphosphate + Isopentenyl diphosphate <=> Diphosphate + Geranyl diphosphate (R01658, EC 2.5.1.1). Catalysed by geranylgeranyl diphosphate synthase, type II: JJL45_04075.
2) Geranyl diphosphate + Isopentenyl diphosphate => trans,trans-Farnesyl diphosphate. Geranyl diphosphate + Isopentenyl diphosphate <=> Diphosphate + trans,trans-Farnesyl diphosphate (R02003, EC 2.5.1.10). Catalysed by geranylgeranyl diphosphate synthase, type II: JJL45_04075.
3) trans,trans-Farnesyl diphosphate + Isopentenyl diphosphate => Geranylgeranyl diphosphate. trans,trans-Farnesyl diphosphate + Isopentenyl diphosphate <=> Diphosphate + Geranylgeranyl diphosphate (R02061, EC 2.5.1.29). Catalysed by geranylgeranyl diphosphate synthase, type II: JJL45_04075.

## C5 isoprenoid biosynthesis, mevalonate pathway (module M00095, partly present)
1) Acetyl-CoA <=> Acetoacetyl-CoA. 2 Acetyl-CoA <=> CoA + Acetoacetyl-CoA (R00238, EC 2.3.1.9). Catalysed by acetyl-CoA C-acetyltransferase: JJL45_12285.
2) Acetoacetyl-CoA + Acetyl-CoA => (S)-3-Hydroxy-3-methylglutaryl-CoA. Reaction R01978. No gene is listed for this step.
3) (S)-3-Hydroxy-3-methylglutaryl-CoA => (R)-Mevalonate. Reaction R02082. No gene is listed for this step.
4) (R)-Mevalonate => (R)-5-Phosphomevalonate. ATP + (R)-Mevalonate <=> ADP + (R)-5-Phosphomevalonate (R02245, EC 2.7.1.36). Catalysed by mevalonate kinase: JJL45_04855.
5) (R)-5-Phosphomevalonate => (R)-5-Diphosphomevalonate. Reaction R03245. No gene is listed for this step.
6) (R)-5-Diphosphomevalonate => Isopentenyl diphosphate. ATP + (R)-5-Diphosphomevalonate <=> ADP + Orthophosphate + Isopentenyl diphosphate + CO2 (R01121, EC 4.1.1.33). Catalysed by diphosphomevalonate decarboxylase: JJL45_04845.
7) Isopentenyl diphosphate <=> Dimethylallyl diphosphate (R01123, EC 5.3.3.2). Catalysed by isopentenyl-diphosphate Delta-isomerase: idi (JJL45_07440).

## Further reactions
(S)-3-Hydroxy-3-methylglutaryl-CoA <=> (R)-Mevalonate. (R)-Mevalonate + CoA + 2 NAD+ <=> (S)-3-Hydroxy-3-methylglutaryl-CoA + 2 NADH + 2 H+ (R02081, EC 1.1.1.88). Catalysed by hydroxymethylglutaryl-CoA reductase: JJL45_15290.
D-Glyceraldehyde 3-phosphate + Pyruvate <=> 1-Deoxy-D-xylulose 5-phosphate. Pyruvate + D-Glyceraldehyde 3-phosphate <=> 1-Deoxy-D-xylulose 5-phosphate + CO2 (R05636, EC 2.2.1.7). Catalysed by 1-deoxy-D-xylulose-5-phosphate synthase: JJL45_04025.
trans,trans-Farnesyl diphosphate => di-trans,poly-cis-Undecaprenyl diphosphate. trans,trans-Farnesyl diphosphate + 8 Isopentenyl diphosphate <=> di-trans,poly-cis-Undecaprenyl diphosphate + 8 Diphosphate (R06447, EC 2.5.1.31). Catalysed by undecaprenyl diphosphate synthase: JJL45_01665.
trans,trans-Farnesyl diphosphate => all-trans-Octaprenyl diphosphate. trans,trans-Farnesyl diphosphate + 5 Isopentenyl diphosphate <=> all-trans-Octaprenyl diphosphate + 5 Diphosphate (R09248, EC 2.5.1.90). Catalysed by octaprenyl-diphosphate synthase: JJL45_16095.
S-Farnesyl protein => Protein C-terminal S-farnesyl-L-cysteine. S-Farnesyl protein + H2O <=> Protein C-terminal S-farnesyl-L-cysteine + Peptide (R09845, EC 3.4.24.84). Catalysed by STE24 endopeptidase: JJL45_07650.

## Modules complete in this genome
C10-C20 isoprenoid biosynthesis, bacteria (M00364)
